Histidine biosynthesis in Mesobacillus jeotgali SBJS01

Genome GCF_014856545.2 (Bacilli); 11 of 11 orthologous groups present.

- PrsA, Phosphoribosylpyrophosphate synthetase (COG0462; EC 2.7.6.1): FOF60_RS00315 (WP_102264801.1, 318 aa)
- HisG, ATP phosphoribosyltransferase (COG0040; EC 2.4.2.17): FOF60_RS21340 (WP_192470038.1, 207 aa)
- HisI2, Phosphoribosyl-ATP pyrophosphohydrolase (COG0140; EC 3.6.1.31): FOF60_RS21310 (WP_192470044.1, 227 aa)
- HisI1, Phosphoribosyl-AMP cyclohydrolase (COG0139; EC 3.5.4.19): FOF60_RS21310 (WP_192470044.1, 227 aa)
- HisA, Phosphoribosylformimino-5-aminoimidazole carboxamide ribonucleotide (ProFAR) isomerase (COG0106; EC 5.3.1.16): FOF60_RS21320 (WP_192470042.1, 243 aa)
- HisF, Imidazole glycerol-phosphate, synthase subunit (COG0107; EC 4.3.2.10): FOF60_RS21315 (WP_192470043.1, 252 aa)
- HisH, Imidazole glycerol-phosphate synthase, glutamine amidotransferase subunit (COG0118; EC 4.3.2.10): FOF60_RS21325 (WP_192470041.1, 212 aa)
- HisB2, Imidazole glycerol-phosphate dehydratase (COG0131; EC 4.2.1.19): FOF60_RS21330 (WP_192470040.1, 195 aa)
- HisB1/GmhB, Histidinol phosphatase, HAD superfamily (COG0241; EC 3.1.3.15): FOF60_RS05515 (WP_192473509.1, 175 aa), FOF60_RS09785 (WP_192471309.1, 184 aa)
- HIS2, Histidinol phosphatase, PHP family (COG1387; EC 3.1.3.15): FOF60_RS16280 (WP_192470637.1, 270 aa), FOF60_RS18390 (WP_192471449.1, 573 aa), FOF60_RS18830 (WP_192472534.1, 266 aa)
- HisD, Histidinol dehydrogenase (COG0141; EC 1.1.1.23): FOF60_RS21335 (WP_192470039.1, 421 aa)
